# Amino sugar and nucleotide sugar metabolism - Sphingomonas paucimobilis
KEGG pathway spau00520
Organism: Sphingomonas paucimobilis (Prokaryotes > Bacteria > Alphaproteobacteria > Sphingomonas)
Projected from a reference pathway through KEGG orthologs, so not all of it need apply to this organism.
Class: Metabolism > Glycan biosynthesis and metabolism

UDP-MurNAc biosynthesis, Fru-6P => UDP-MurNAc (module M00995, complete in this genome):
Step 1: D-Fructose 6-phosphate => D-Glucosamine 6-phosphate. L-Glutamine + D-Fructose 6-phosphate <=> L-Glutamate + D-Glucosamine 6-phosphate (R00768, EC 2.6.1.16). Catalysed by glutamine---fructose-6-phosphate transaminase (isomerizing): glmS (DRN02_002990), DRN02_006035.
Step 2: D-Glucosamine 6-phosphate <=> alpha-D-Glucosamine 1-phosphate. alpha-D-Glucosamine 1-phosphate <=> D-Glucosamine 6-phosphate (R02060, EC 5.4.2.10). Catalysed by phosphoglucosamine mutase: DRN02_011690.
Step 3: alpha-D-Glucosamine 1-phosphate => N-Acetyl-alpha-D-glucosamine 1-phosphate. Acetyl-CoA + alpha-D-Glucosamine 1-phosphate <=> CoA + N-Acetyl-alpha-D-glucosamine 1-phosphate (R05332, EC 2.3.1.157). Catalysed by bifunctional UDP-N-acetylglucosamine pyrophosphorylase / glucosamine-1-phosphate N-acetyltransferase: glmU (DRN02_002985).
Step 4: N-Acetyl-alpha-D-glucosamine 1-phosphate => UDP-N-acetyl-alpha-D-glucosamine. UTP + N-Acetyl-alpha-D-glucosamine 1-phosphate <=> Diphosphate + UDP-N-acetyl-alpha-D-glucosamine (R00416, EC 2.7.7.23). Catalysed by bifunctional UDP-N-acetylglucosamine pyrophosphorylase / glucosamine-1-phosphate N-acetyltransferase: glmU.
Step 5: UDP-N-acetyl-alpha-D-glucosamine => UDP-N-acetyl-3-(1-carboxyvinyl)-D-glucosamine. Phosphoenolpyruvate + UDP-N-acetyl-alpha-D-glucosamine <=> UDP-N-acetyl-3-(1-carboxyvinyl)-D-glucosamine + Orthophosphate (R00660, EC 2.5.1.7). Catalysed by UDP-N-acetylglucosamine 1-carboxyvinyltransferase: murA (DRN02_012840).
Step 6: UDP-N-acetyl-3-(1-carboxyvinyl)-D-glucosamine => UDP-N-acetylmuramate. UDP-N-acetylmuramate + NAD+ <=> UDP-N-acetyl-3-(1-carboxyvinyl)-D-glucosamine + NADH + H+ (R03191, EC 1.3.1.98). Catalysed by UDP-N-acetylmuramate dehydrogenase: murB (DRN02_008070). Alternatively: UDP-N-acetylmuramate + NADP+ <=> UDP-N-acetyl-3-(1-carboxyvinyl)-D-glucosamine + NADPH + H+ (R03192, EC 1.3.1.98). Catalysed by UDP-N-acetylmuramate dehydrogenase: murB.

UDP-Glc biosynthesis, Glc => UDP-Glc (module M00549, complete in this genome):
Step 1: alpha-D-Glucose => alpha-D-Glucose 6-phosphate. ATP + alpha-D-Glucose <=> ADP + alpha-D-Glucose 6-phosphate (R01786, EC 2.7.1.2). Catalysed by glucokinase: glk (DRN02_001870).
Step 2: alpha-D-Glucose 6-phosphate <=> D-Glucose 1-phosphate. D-Glucose 1-phosphate <=> alpha-D-Glucose 6-phosphate (R00959, EC 5.4.2.2). Catalysed by phosphoglucomutase: DRN02_009745.
Step 3: D-Glucose 1-phosphate <=> UDP-glucose. UTP + D-Glucose 1-phosphate <=> Diphosphate + UDP-glucose (R00289, EC 2.7.7.9). Catalysed by UTP--glucose-1-phosphate uridylyltransferase: galU (DRN02_018695).

GDP-Man biosynthesis, Fru-6P => GDP-Man (module M01000, complete in this genome):
Step 1: D-Fructose 6-phosphate <=> D-Mannose 6-phosphate. D-Mannose 6-phosphate <=> D-Fructose 6-phosphate (R00772, EC 5.3.1.8). Catalysed by mannose-6-phosphate isomerase: DRN02_016820.
Step 2: D-Mannose 6-phosphate <=> D-Mannose 1-phosphate (R01818, EC 5.4.2.8). Catalysed by phosphomannomutase: DRN02_011525.
Step 3: D-Mannose 1-phosphate <=> GDP-mannose. GTP + D-Mannose 1-phosphate <=> Diphosphate + GDP-mannose (R00885, EC 2.7.7.13). Catalysed by mannose-1-phosphate guanylyltransferase: DRN02_004210.

UDP-MurNAc biosynthesis, anhMurNAc => UDP-MurNAc (module M00996, partly present):
Step 1: 1,6-Anhydro-N-acetyl-beta-muramate => N-Acetylmuramic acid 6-phosphate. ATP + 1,6-Anhydro-N-acetyl-beta-muramate + H2O <=> ADP + N-Acetylmuramic acid 6-phosphate (R12755, EC 2.7.1.170). Catalysed by anhydro-N-acetylmuramic acid kinase: DRN02_005605.
Step 2: N-Acetylmuramic acid 6-phosphate => N-Acetylmuramate. Reaction R11785. No gene is listed for this step.
Step 3: N-Acetylmuramate => N-Acetylmuramic acid alpha-1-phosphate. N-Acetylmuramate + ATP <=> N-Acetylmuramic acid alpha-1-phosphate + ADP (R11024, EC 2.7.1.221). Catalysed by N-acetylmuramate 1-kinase: DRN02_005510.
Step 4: N-Acetylmuramic acid alpha-1-phosphate => UDP-N-acetylmuramate. N-Acetylmuramic acid alpha-1-phosphate + UTP <=> UDP-N-acetylmuramate + Diphosphate (R11025, EC 2.7.7.99). Catalysed by N-acetyl-alpha-D-muramate 1-phosphate uridylyltransferase: DRN02_005505.

Further reactions:
* UDP-glucuronate <=> UDP-D-galacturonate (R01385, EC 5.1.3.6). Catalysed by UDP-glucuronate 4-epimerase: DRN02_002740.
* UDP-glucose <=> UDP-alpha-D-galactose (R00291, EC 5.1.3.2). Catalysed by UDP-glucose 4-epimerase: galE (DRN02_011320).
* UDP-N-acetyl-alpha-D-glucosamine <=> UDP-N-acetyl-D-mannosamine (R00420, EC 5.1.3.14). Catalysed by UDP-N-acetylglucosamine 2-epimerase (non-hydrolysing): DRN02_018690.
* N-Acetyl-D-glucosamine 6-phosphate => D-Glucosamine 6-phosphate. N-Acetyl-D-glucosamine 6-phosphate + H2O <=> D-Glucosamine 6-phosphate + Acetate (R02059, EC 3.5.1.25). Catalysed by N-acetylglucosamine-6-phosphate deacetylase: nagA (DRN02_006030).
* N-Acetyl-D-glucosamine => N-Acetyl-D-glucosamine 6-phosphate. Protein N(pi)-phospho-L-histidine + N-Acetyl-D-glucosamine <=> Protein histidine + N-Acetyl-D-glucosamine 6-phosphate (R05199, EC 2.7.1.193). Catalysed by N-acetylglucosamine PTS system EIICBA or EIICB component: DRN02_006015.
* N-Acetyl-D-glucosamine => N-Acetyl-alpha-D-glucosamine 1-phosphate. N-Acetyl-D-glucosamine + ATP <=> N-Acetyl-alpha-D-glucosamine 1-phosphate + ADP (R08968, EC 2.7.1.162, 2.7.1.-). Catalysed by N-acetylmuramate 1-kinase: DRN02_005510.
* Chitobiose => N-Acetyl-D-glucosamine. Chitobiose + H2O <=> 2 N-Acetyl-D-glucosamine (R00022, EC 3.2.1.52). Catalysed by beta-N-acetylhexosaminidase: nagZ (DRN02_008010); hexosaminidase: DRN02_008530.
* alpha-D-Glucose 6-phosphate <=> beta-D-Fructose 6-phosphate (R02740, EC 5.3.1.9). Catalysed by glucose-6-phosphate isomerase: DRN02_009505.
* alpha-D-Glucose 6-phosphate <=> D-Fructose 6-phosphate (R13199, EC 5.3.1.9). Catalysed by glucose-6-phosphate isomerase: DRN02_009505.
* D-Glucose 1-phosphate <=> ADP-glucose. ATP + D-Glucose 1-phosphate <=> Diphosphate + ADP-glucose (R00948, EC 2.7.7.27). Catalysed by glucose-1-phosphate adenylyltransferase: glgC (DRN02_009735).
* 1,4-beta-D-Xylan => D-Xylose. D-Xylose + 1,4-beta-D-Xylan <=> 1,4-beta-D-Xylan + H2O (R01433, EC 3.2.1.37). Catalysed by xylan 1,4-beta-xylosidase: DRN02_002175, DRN02_002405.
* Arabinan => L-Arabinose. Arabinan + H2O <=> Arabinan + L-Arabinose (R01762, EC 3.2.1.55). Catalysed by alpha-L-arabinofuranosidase: DRN02_013475, DRN02_017515; arabinoxylan arabinofuranohydrolase: DRN02_017505.
* D-Mannose => D-Mannose 6-phosphate. Protein N(pi)-phospho-L-histidine + D-Mannose <=> Protein histidine + D-Mannose 6-phosphate (R02630, EC 2.7.1.191). Catalysed by mannose PTS system EIIA component: DRN02_003630.
* D-Fructose => D-Fructose 6-phosphate. ATP + D-Fructose <=> ADP + D-Fructose 6-phosphate (R00760, EC 2.7.1.4). Catalysed by fructokinase: DRN02_017005.

Modules complete in this genome:
* UDP-Glc biosynthesis, Glc => UDP-Glc (M00549)
* UDP-GlcNAc biosynthesis, prokaryotes, Fru-6P => UDP-GlcNAc (M00909)
* UDP-MurNAc biosynthesis, Fru-6P => UDP-MurNAc (M00995)
* GDP-Man biosynthesis, Fru-6P => GDP-Man (M01000)
